EMBL GEMs Streptomyces jeddahensis G25 2015: Arginine and proline metabolism
Organism: Streptomyces jeddahensis G25 2015
39 reactions and 41 genes.
The model file names no subsystems; reactions are grouped by the subsystem or pathway that their identifiers have in BiGG, VMH, KEGG or MetaCyc, so a group may be only a fragment of its pathway.

- N2-Acetyl-L-ornithine + H2O -> Acetate + Ornithine in the cytosol. Acetylornithine deacetylase (EC 3.5.1.16), encoded by WP_067272266.1.
- Carbamoyl phosphate + Ornithine <-> L-Citrulline + H+ + Phosphate in the cytosol. Ornithine carbamoyltransferase (EC 2.1.3.3), encoded by WP_067279302.1.
- L-Aspartate + ATP + L-Citrulline -> AMP + N(omega)-(L-Arginino)succinate + H+ + Diphosphate in the cytosol. Argininosuccinate synthase (EC 6.3.4.5), encoded by WP_067281355.1 or WP_067284725.1.
- N(omega)-(L-Arginino)succinate <-> L-Arginine + Fumarate in the cytosol. Argininosuccinate lyase (EC 4.3.2.1), encoded by WP_067281357.1 or WP_067284725.1.
- L-Arginine + Pyruvate <-> L-Alanine + 2-Oxoarginine in the cytosol. L Arginine pyruvate transaminase (EC 2.6.1.84), no gene assigned.
- H+ + 2-Oxoarginine -> CO2 + 4-Guanidinobutanal in the cytosol. Oxoarginine decarboxylase (EC 4.1.1.75), encoded by WP_067280859.1.
- H2O + Nicotinamide adenine dinucleotide + 4-Guanidinobutanal -> 2 H+ + Nicotinamide adenine dinucleotide - reduced + 4 Guanidinobutanoate in the cytosol. 4 Guanidinobutanoate (EC 1.2.1.54), encoded by WP_067277128.1.
- H2O + 4 Guanidinobutanoate -> 4-Aminobutanoate + Urea in the cytosol. 4-Guanidinobutanoate amidinohydrolase (EC 3.5.3.7), encoded by WP_067280861.1.
- 4-Aminobutanoate + 2-Oxoglutarate -> L-Glutamate + Succinic semialdehyde in the cytosol. 4-aminobutyrate transaminase (EC 2.6.1.19), encoded by WP_067274437.1 or WP_067280771.1.
- Acetyl-CoA + L-Glutamate -> N-Acetyl-L-glutamate + Coenzyme A + H+ in the cytosol. N-acetylglutamate synthase (EC 2.3.1.1), encoded by WP_067281332.1 or WP_067281700.1 or WP_067284097.1.
- N-Acetyl-L-glutamate + ATP -> N-Acetyl-L-glutamyl 5-phosphate + ADP in the cytosol. Acetylglutamate kinase (EC 2.7.2.8), encoded by WP_067281337.1.
- N-Acetyl-L-glutamate 5-semialdehyde + Nicotinamide adenine dinucleotide phosphate + Phosphate <-> N-Acetyl-L-glutamyl 5-phosphate + H+ + Nicotinamide adenine dinucleotide phosphate - reduced in the cytosol. N-acetyl-g-glutamyl-phosphate reductase (EC 1.2.1.38), encoded by WP_067281331.1.
- N2-Acetyl-L-ornithine + 2-Oxoglutarate <-> N-Acetyl-L-glutamate 5-semialdehyde + L-Glutamate in the cytosol. Acetylornithine transaminase (EC 2.6.1.11), encoded by WP_067280174.1 or WP_078067418.1.
- N-Acetyl-L-glutamate 5-semialdehyde + H2O -> Acetate + L-Glutamate 5-semialdehyde in the cytosol. N-acetylornithine deacetylase, encoded by WP_067272266.1.
- L-Glutamate 5-semialdehyde -> 1-Pyrroline-5-carboxylate + H+ + H2O in the cytosol. L-glutamate 5-semialdehyde dehydratase (spontaneous), spontaneous (no gene).
- 1-Pyrroline-5-carboxylate + 2 H2O + Nicotinamide adenine dinucleotide -> L-Glutamate + H+ + Nicotinamide adenine dinucleotide - reduced in the cytosol. 1-pyrroline-5-carboxylate dehydrogenase (EC 1.5.1.12), encoded by WP_067284160.1.
- ATP + L-Glutamate -> ADP + L-Glutamate 5-phosphate in the cytosol. Glutamate 5-kinase (EC 2.7.2.11), encoded by WP_067272076.1.
- L-Glutamate 5-phosphate + H+ + Nicotinamide adenine dinucleotide phosphate - reduced -> L-Glutamate 5-semialdehyde + Nicotinamide adenine dinucleotide phosphate + Phosphate in the cytosol. Glutamate-5-semialdehyde dehydrogenase (EC 1.2.1.41), encoded by WP_067272080.1.
- L-Glutamate 5-phosphate + H+ + Nicotinamide adenine dinucleotide - reduced -> L-Glutamate 5-semialdehyde + Nicotinamide adenine dinucleotide + Phosphate in the cytosol. Glutamate 5 semialdehyde dehydrogenase (EC 1.2.1.41), encoded by WP_067272080.1.
- L-Glutamate + 2-keto-4-methylthiobutyrate -> 2-Oxoglutarate + L-Methionine in the cytosol. 2-keto-4-methylthiobutyrate transamination (EC 2.6.1.5, 2.6.1.57), encoded by WP_067284026.1.
- 2-Oxoglutarate + Ornithine -> L-Glutamate + L-Glutamate 5-semialdehyde in the cytosol. Ornithine transaminase (EC 2.6.1.13), encoded by WP_067278394.1 or WP_067280174.1.
- 2-Oxoglutarate + Putrescine -> 4-Aminobutanal + L-Glutamate in the cytosol. Putrescine Transaminase (EC 2.6.1.82), encoded by WP_067280174.1 or WP_067280771.1.
- 4-Aminobutanal + H2O + Nicotinamide adenine dinucleotide -> 4-Aminobutanoate + 2 H+ + Nicotinamide adenine dinucleotide - reduced in the cytosol. Aminobutyraldehyde dehydrogenase (EC 1.2.1.3), encoded by WP_067274461.1 or WP_067276910.1 or WP_067282918.1.
- 1-Pyrroline-5-carboxylate + 2 H+ + Nicotinamide adenine dinucleotide phosphate - reduced -> Nicotinamide adenine dinucleotide phosphate + L-Proline in the cytosol. Pyrroline-5-carboxylate reductase (EC 1.5.1.2), encoded by WP_067274854.1.
- Flavin adenine dinucleotide oxidized + L-Proline -> 1-Pyrroline-5-carboxylate + Flavin adenine dinucleotide reduced + H+ in the cytosol. Proline dehydrogenase (EC 1.5.99.8), encoded by WP_067284159.1.
- 1-Pyrroline-5-carboxylate + 2 H+ + Nicotinamide adenine dinucleotide - reduced -> Nicotinamide adenine dinucleotide + L-Proline in the cytosol. Pyrroline-5-carboxylate reductase(nadh) (EC 1.5.99.8), encoded by WP_067274854.1.
- H2O + Nicotinamide adenine dinucleotide + Succinic semialdehyde -> 2 H+ + Nicotinamide adenine dinucleotide - reduced + Succinate in the cytosol. Succinate-semialdehyde dehydrogenase (NAD) (EC 1.2.1.24), encoded by WP_067280712.1 or WP_067285276.1 or (WP_067270971.1 and WP_067283475.1).
- H2O + Nicotinamide adenine dinucleotide phosphate + Succinic semialdehyde -> 2 H+ + Nicotinamide adenine dinucleotide phosphate - reduced + Succinate in the cytosol. Succinate-semialdehyde dehydrogenase (NADP) (EC 1.2.1.79), encoded by WP_067270971.1 or WP_067271153.1 or WP_067275457.1 or WP_067280712.1 or WP_067283475.1 or (WP_067270971.1 and WP_067283475.1).
- Ornithine -> Ammonium + L-Proline in the cytosol. Ornithine cyclodeaminase (EC 4.3.1.12), encoded by WP_067277419.1 or WP_067281978.1.
- S-Adenosyl-L-methionine + H+ -> S-Adenosylmethioninamine + CO2 in the cytosol. Adenosylmethionine decarboxylase (EC 4.1.1.50), no gene assigned.
- S-Adenosylmethioninamine + Putrescine -> 5-Methylthioadenosine + H+ + Spermidine in the cytosol. Spermidine synthase (EC 2.5.1.16), encoded by WP_067282232.1.
- 5-Methylthioadenosine + Phosphate -> Adenine + 5-Methylthio-5-deoxy-D-ribose 1-phosphate in the cytosol. 5  methylthioadenosine phosphorylase (EC 2.4.2.28), encoded by WP_078067112.1.
- 5-Methylthio-5-deoxy-D-ribose 1-phosphate <-> 5-Methylthio-5-deoxy-D-ribulose 1-phosphate in the cytosol. 5-methylthioribose-1-phosphate isomerase (EC 5.3.1.23), encoded by WP_067284552.1.
- 5-Methylthio-5-deoxy-D-ribulose 1-phosphate -> H2O + 2,3-diketo-5-methylthio-1-phosphopentane in the cytosol. 5-Methylthio-5-deoxy-D-ribulose 1-phosphate dehydratase (EC 4.2.1.109), no gene assigned.
- 3 H2O + 2 Nicotinamide adenine dinucleotide + 2,3-diketo-5-methylthio-1-phosphopentane -> Formate + 4 H+ + 2 Nicotinamide adenine dinucleotide - reduced + Phosphate + 2-keto-4-methylthiobutyrate in the cytosol. 2,3-diketo-5-methylthio-1-phosphopentane degradation reaction, no gene assigned.
- Agmatine + H2O -> Putrescine + Urea in the cytosol. Agmatinase (EC 3.5.3.11), encoded by WP_067280861.1.
- H2O + L-Prolinylglycine -> Glycine + L-Proline in the cytosol. Aminopeptidase (pro-gly), encoded by WP_067284620.1.
- L-Arginine + H+ -> Agmatine + CO2 in the periplasm. Arginine decarboxylase (EC 4.1.1.19), no gene assigned.
- 2 ATP + L-Glutamine + H2O + Bicarbonate -> 2 ADP + Carbamoyl phosphate + L-Glutamate + 2 H+ + Phosphate in the cytosol. Carbamoyl-phosphate synthase (glutamine-hydrolysing) (EC 6.3.5.5), encoded by WP_067276970.1 or WP_067276972.1.